Organism: Setaria italica
Source: MapMan bin assignment (PLAZA 5.0)

Genes assigned to this bin (1):
- Seita.9G152000

MapMan bin: Vesicle trafficking > post-Golgi trafficking > target membrane fusion > membrane fusion complexes > Qb-type SNARE components > membrin-group component
Identifier: 22.3.5.1.2.2
Parent bin: Vesicle trafficking > post-Golgi trafficking > target membrane fusion > membrane fusion complexes > Qb-type SNARE components
